Organism: Elaeis guineensis
Source: MapMan bin assignment (PLAZA 5.0)

Genes assigned to this bin (1):
- p5.00_sc00070_p0124

MapMan bin: Solute transport > carrier-mediated transport > CDF superfamily > CDF family > iron/zinc cation transporter (Fe/Zn-CDF)
Identifier: 24.2.9.2.1
Parent bin: Solute transport > carrier-mediated transport > CDF superfamily > CDF family
